Lipoprotein biosynthesis (diacylglyceryl transfer) in Galliscardovia ingluviei

Class: Protein modification. Proteins placed by automatic annotation (unreviewed entries).

Member: phosphatidylglycerol--prolipoprotein diacylglyceryl transferase (EC 2.5.1.145). Genes: lgt (GCM10007377_05500, A0A8J3AME6)
  L-cysteinyl-[prolipoprotein] + a 1,2-diacyl-sn-glycero-3-phospho-(1'-sn-glycerol) = an S-1,2-diacyl-sn-glyceryl-L-cysteinyl-[prolipoprotein] + sn-glycerol 1-phosphate + H(+) [RHEA:56712]
